Carbon fixation pathways in prokaryotes - Halorarum salinum
KEGG pathway halu00720
Organism: Halorarum salinum (Prokaryotes > Archaea > Methanobacteriota > Halorarum)
The steps and any description are KEGG's general ones. This genome's genes are matched to them by orthology.
Only part of this genome's gene assignments is listed here.
Class: Metabolism > Energy metabolism

[Dicarboxylate-hydroxybutyrate cycle (module M00374, partly present)]
1. Acetyl-CoA => Pyruvate. 2 Reduced ferredoxin + Acetyl-CoA + CO2 + 2 H+ <=> 2 Oxidized ferredoxin + Pyruvate + CoA (R01196, EC 1.2.7.1, 1.2.7.11). Catalysed by pyruvate ferredoxin oxidoreductase alpha subunit: HUG12_11140; pyruvate ferredoxin oxidoreductase beta subunit: HUG12_11135; 2-oxoglutarate/2-oxoacid ferredoxin oxidoreductase subunit alpha: HUG12_18190; 2-oxoglutarate/2-oxoacid ferredoxin oxidoreductase subunit beta: HUG12_18185.
2. Pyruvate => Phosphoenolpyruvate. ATP + Pyruvate + H2O <=> AMP + Phosphoenolpyruvate + Orthophosphate (R00199, EC 2.7.9.2). Catalysed by pyruvate, water dikinase: ppsA (HUG12_09050), ppsA (HUG12_15065).
3. Phosphoenolpyruvate => Oxaloacetate. Orthophosphate + Oxaloacetate <=> H2O + Phosphoenolpyruvate + CO2 (R00345, EC 4.1.1.31). Catalysed by phosphoenolpyruvate carboxylase: HUG12_07365.
4. Oxaloacetate => (S)-Malate. (S)-Malate + NAD+ <=> Oxaloacetate + NADH + H+ (R00342, EC 1.1.1.37). Catalysed by malate dehydrogenase: HUG12_03180, HUG12_08240.
5. (S)-Malate <=> Fumarate. (S)-Malate <=> Fumarate + H2O (R01082, EC 4.2.1.2). Catalysed by fumarate hydratase, class II: HUG12_12850.
6. Fumarate <=> Succinate. Quinone + Succinate <=> Hydroquinone + Fumarate (R02164, EC 1.3.5.1). Catalysed by succinate dehydrogenase flavoprotein subunit: HUG12_12180; succinate dehydrogenase iron-sulfur subunit: HUG12_12175; succinate dehydrogenase cytochrome b subunit: sdhC (HUG12_12165); succinate dehydrogenase membrane anchor subunit: HUG12_12170.
7. Succinate => Succinyl-CoA. ATP + Succinate + CoA <=> ADP + Orthophosphate + Succinyl-CoA (R00405, EC 6.2.1.5). Catalysed by succinyl-CoA synthetase alpha subunit: sucD (HUG12_07465); succinyl-CoA synthetase beta subunit: sucC (HUG12_07470).
8. Succinyl-CoA => Succinate semialdehyde. Reaction R09280.
9. Succinate semialdehyde => 4-Hydroxybutanoic acid. Reaction R09281.
10. 4-Hydroxybutanoic acid => 4-Hydroxybutyryl-CoA. Reaction R09279.
11. 4-Hydroxybutyryl-CoA => Crotonoyl-CoA. Reaction R10782.
12. Crotonoyl-CoA => (S)-3-Hydroxybutanoyl-CoA. (S)-3-Hydroxybutanoyl-CoA <=> Crotonoyl-CoA + H2O (R03026, EC 4.2.1.17). Catalysed by enoyl-CoA hydratase / 3-hydroxyacyl-CoA dehydrogenase: HUG12_12135.
13. (S)-3-Hydroxybutanoyl-CoA => Acetoacetyl-CoA. (S)-3-Hydroxybutanoyl-CoA + NAD+ <=> Acetoacetyl-CoA + NADH + H+ (R01975, EC 1.1.1.35). Catalysed by enoyl-CoA hydratase / 3-hydroxyacyl-CoA dehydrogenase: HUG12_12135.
14. Acetoacetyl-CoA => Acetyl-CoA. 2 Acetyl-CoA <=> CoA + Acetoacetyl-CoA (R00238, EC 2.3.1.9). Catalysed by acetyl-CoA C-acetyltransferase: HUG12_13440, HUG12_17630, HUG12_19855, HUG12_20205.

[Reductive citrate cycle (Arnon-Buchanan cycle) (module M00173, partly present)]
1. Acetyl-CoA => Pyruvate. Reaction R01196 (HUG12_11140, HUG12_11135, HUG12_18190, HUG12_18185), as in step 1 of module M00374.
2. Pyruvate => Phosphoenolpyruvate. Reaction R00199 (ppsA), as in step 2 of module M00374.
3. Phosphoenolpyruvate => Oxaloacetate. Reaction R00345 (HUG12_07365), as in step 3 of module M00374.
4. Oxaloacetate => (S)-Malate. Reaction R00342 (HUG12_03180, HUG12_08240), as in step 4 of module M00374.
5. (S)-Malate <=> Fumarate. Reaction R01082 (HUG12_12850), as in step 5 of module M00374.
6. Fumarate <=> Succinate. Reaction R02164 (HUG12_12180, HUG12_12175, sdhC, HUG12_12170), as in step 6 of module M00374.
7. Succinate => Succinyl-CoA. Reaction R00405 (sucD, sucC), as in step 7 of module M00374.
8. Succinyl-CoA => 2-Oxoglutarate. 2 Reduced ferredoxin + Succinyl-CoA + CO2 + 2 H+ <=> 2 Oxidized ferredoxin + 2-Oxoglutarate + CoA (R01197, EC 1.2.7.11, 1.2.7.3). Catalysed by 2-oxoglutarate/2-oxoacid ferredoxin oxidoreductase subunit alpha: HUG12_18190; 2-oxoglutarate/2-oxoacid ferredoxin oxidoreductase subunit beta: HUG12_18185.
9. 2-Oxoglutarate => Isocitrate. Isocitrate + NADP+ <=> 2-Oxoglutarate + CO2 + NADPH + H+ (R00267, EC 1.1.1.42). Catalysed by isocitrate dehydrogenase: icd (HUG12_15820).
10. Isocitrate => cis-Aconitate. Reaction R01900.
11. cis-Aconitate => Citrate. Reaction R01325.
12. Citrate => (3S)-Citryl-CoA. Reaction R01322.
13. (3S)-Citryl-CoA => Oxaloacetate + Acetyl-CoA. Reaction R00354.

[Further reactions]
(S)-Methylmalonyl-CoA => (R)-Methylmalonyl-CoA. (R)-Methylmalonyl-CoA <=> (S)-Methylmalonyl-CoA (R02765, EC 5.1.99.1). Catalysed by methylmalonyl-CoA/ethylmalonyl-CoA epimerase: mce (HUG12_10265).
(R)-Methylmalonyl-CoA <=> Succinyl-CoA (R00833, EC 5.4.99.2). Catalysed by methylmalonyl-CoA mutase, N-terminal domain: HUG12_01850, HUG12_10260; methylmalonyl-CoA mutase, C-terminal domain: HUG12_17610.
Acetate => Acetyl-CoA. ATP + Acetate + CoA <=> AMP + Diphosphate + Acetyl-CoA (R00235, EC 6.2.1.1). Catalysed by acetyl-CoA synthetase: acs (HUG12_01845), HUG12_07760, HUG12_11680.
